Pseudomonas amygdali pv. lachrymans NM002

Carbohydrate-active enzymes of this genome, by CAZy family (locus or protein name [GenBank protein]).
Taxonomy ID: 53707
Lineage: cellular organisms; Bacteria; Pseudomonadati; Pseudomonadota; Gammaproteobacteria; Pseudomonadales; Pseudomonadaceae; Pseudomonas; Pseudomonas syringae group; Pseudomonas syringae group genomosp. 2; Pseudomonas amygdali
Glycoside Hydrolases (GH) in 49 proteins; GlycosylTransferases (GT) in 43 proteins; Polysaccharide Lyases (PL) in 7 proteins; Carbohydrate Esterases (CE) in 2 proteins; Auxiliary Activitys (AA) in 1 proteins; Carbohydrate-Binding Modules (CBM) in 7 proteins

GH1
  B5U27_13060 [ARA80911.1]
GH3
  B5U27_11445 [ARA80630.1]
  B5U27_12140 [ARA80755.1]
  B5U27_18725 [ARA81945.1]
  B5U27_15930 [ARA81434.1]
  B5U27_05610 [ARA79582.1]
GH5
  B5U27_25690 [ARA83204.1]
GH8
  B5U27_05090 [ARA79490.1]
GH10
  B5U27_25200 [ARA83118.1]
GH13
  B5U27_15725 [ARA81399.1]
  B5U27_12850 [ARA80874.1]
  B5U27_13680 [ARA81023.1]
  B5U27_13685 [ARA81024.1]
GH15
  B5U27_15680 [ARA81391.1]
  B5U27_14870 [ARA81243.1]
GH19
  B5U27_25600 [ARA83187.1]
  B5U27_05925 [ARA79642.1]
  B5U27_09485 [ARA80272.1]
GH23
  B5U27_11365 [ARA80617.1]
  B5U27_17185 [ARA81669.1]
  B5U27_07140 [ARA79853.1]
  B5U27_07595 [ARA83775.1]
GH23+CBM50+CBM50+CBM50
  B5U27_18840 [ARA81966.1]
GH24
  B5U27_07360 [ARA79895.1]
  B5U27_08325 [ARA80073.1]
GH28
  B5U27_09085 [ARA80198.1]
GH32
  B5U27_28395 [ARA83984.1]
GH33
  B5U27_19605 [ARA82101.1]
  B5U27_10180 [ARA80402.1]
GH39
  B5U27_11305 [ARA80606.1]
GH68
  B5U27_16965 [ARA81625.1]
GH73
  B5U27_10385 [ARA80439.1]
GH77
  B5U27_15720 [ARA81398.1]
GH102
  B5U27_05070 [ARA79486.1]
GH103
  B5U27_24500 [ARA82990.1]
  B5U27_24530 [ARA82996.1]
GH128
  B5U27_15915 [ARA81432.1]
GH186
  B5U27_28255 (MdoD) [ARA83648.1]
  B5U27_01960 [ARA78948.1]
  B5U27_17850 [ARA81791.1]
GHnc
  B5U27_12280 (fragment) [ARA80778.1]
  B5U27_04105 [ARA79325.1]
  B5U27_04470 [ARA79387.1]
  B5U27_08845 [ARA80156.1]
  B5U27_19135 [ARA82016.1]
  B5U27_24525 [ARA82995.1]
GT2
  B5U27_01965 [ARA78949.1]
  B5U27_05080 [ARA79488.1]
  B5U27_21580 [ARA83913.1]
  B5U27_16780 [ARA81591.1]
  B5U27_10405 [ARA80443.1]
  B5U27_05370 [ARA79538.1]
  B5U27_13120 [ARA80921.1]
  B5U27_11745 [ARA80689.1]
  B5U27_22110 [ARA82545.1]
  B5U27_02295 [ARA79011.1]
  B5U27_11725 [ARA80685.1]
GT2+GT2
  B5U27_10400 [ARA80442.1]
GT2+GT2+GTnc
  B5U27_10265 [ARA80416.1]
GT4
  B5U27_11300 [ARA80605.1]
  B5U27_11310 [ARA80607.1]
  B5U27_22405 [ARA82599.1]
  B5U27_11720 [ARA80684.1]
  B5U27_13050 [ARA80909.1]
  B5U27_11295 [ARA80604.1]
  B5U27_11715 [ARA80683.1]
  B5U27_20515 [ARA82260.1]
  B5U27_02760 [ARA79102.1]
  B5U27_11710 [ARA80682.1]
  B5U27_02795 [ARA79108.1]
GT5
  B5U27_15710 [ARA81396.1]
GT9
  B5U27_02750 [ARA79100.1]
  B5U27_02755 [ARA79101.1]
GT19
  B5U27_08020 [ARA80018.1]
GT28
  B5U27_23175 [ARA82745.1]
GT30
  B5U27_02860 [ARA79121.1]
GT35
  B5U27_01945 [ARA78945.1]
GT51
  B5U27_02115 [ARA78977.1]
  B5U27_26395 [ARA83957.1]
  B5U27_04830 [ARA79450.1]
  B5U27_24650 [ARA83017.1]
GT73
  B5U27_13650 [ARA81017.1]
GT83
  B5U27_13105 [ARA80918.1]
GT104
  B5U27_20550 [ARA82267.1]
GT119
  B5U27_23180 [ARA82746.1]
  B5U27_24535 [ARA82997.1]
GTnc
  B5U27_13925 [ARA83846.1]
  B5U27_15755 [ARA81404.1]
PL1
  B5U27_16060 [ARA81458.1]
  B5U27_05650 [ARA79590.1]
  B5U27_06790 [ARA79795.1]
PL5
  B5U27_22140 [ARA82551.1]
PL7
  B5U27_02690 [ARA79088.1]
  B5U27_10935 [ARA83805.1]
PL9
  B5U27_04915 [ARA83744.1]
CE4
  B5U27_18545 [ARA81911.1]
CE11
  B5U27_23145 [ARA82739.1]
AA10
  B5U27_12645 [ARA80841.1]
CBM48+GH13
  B5U27_13675 [ARA81022.1]
  B5U27_15715 [ARA81397.1]
  B5U27_15735 [ARA83865.1]
CBM50
  B5U27_08105 [ARA80035.1]
  B5U27_00165 [ARA78634.1]
  B5U27_03025 [ARA83728.1]